MapMan bin: External stimuli response > symbiont
Species: Olea europaea
Database: MapMan bin assignment (PLAZA 5.0)
Identifier: 26.10
Parent bin: External stimuli response
Child terms with annotated genes: External stimuli response > symbiont > symbiosis signalling pathway (39); External stimuli response > symbiont > arbuscule branching (15); External stimuli response > symbiont > lipid biosynthesis (4); External stimuli response > symbiont > solute transport (4)

External stimuli response > symbiont > symbiosis signalling pathway (39):
Oeu035844.1, Oeu047938.1, Oeu035934.1, Oeu015642.1, Oeu043840.1, Oeu014179.1, Oeu020348.1, Oeu006122.1, Oeu024413.1, Oeu020664.1, Oeu017426.1, Oeu047937.1, Oeu038539.1, Oeu016164.1, Oeu032895.1, Oeu000740.1, Oeu000696.1, Oeu062095.1, Oeu064906.2, Oeu027133.1, Oeu056128.1, Oeu062010.1, Oeu046801.1, Oeu013499.1, Oeu043892.1,
Oeu029560.1, Oeu009983.1, Oeu062477.1, Oeu019277.1, Oeu013046.1, Oeu020489.1, Oeu041396.1, Oeu045925.1, Oeu041395.2, Oeu024468.1, Oeu059232.1, Oeu004744.1, Oeu057602.1, Oeu003600.1

External stimuli response > symbiont > arbuscule branching (15):
Oeu035257.1, Oeu032021.1, Oeu027770.1, Oeu035253.1, Oeu037316.1, Oeu060922.1, Oeu017068.1, Oeu034982.1, Oeu014938.1, Oeu011973.1, Oeu026216.1, Oeu032019.1, Oeu058794.2, Oeu048869.1, Oeu019971.1

External stimuli response > symbiont > lipid biosynthesis (4):
Oeu049928.1, Oeu048390.1, Oeu011708.1, Oeu044550.1

External stimuli response > symbiont > solute transport (4):
- Oeu024309.1
- Oeu024463.1
- Oeu028087.1
- Oeu044168.1
